# Motor proteins - Aotus nancymaae (Ma's night monkey)
KEGG pathway anan04814
Organism: Aotus nancymaae (Ma's night monkey) (Eukaryotes > Animals > Mammals > Primates)
Projected from a reference pathway through KEGG orthologs, so not all of it need apply to this organism.
Class: Cellular Processes > Cell motility

## Genes
* DCTN1 (105717165): (RefSeq) dynactin subunit 1 isoform X1 [K04648]
* MYL1 (105712889): myosin light chain 1 [K05738]
* TNNC1 (105722898): troponin C, slow skeletal and cardiac muscles [K05865]
* TUBA8 (105718514): tubulin alpha-8 chain isoform X1 [K07374]
* TUBB4B (105712218): tubulin beta-4B chain [K07375]
* 105719975: tubulin beta chain-like [K07375]
* TUBB1 (105727568): tubulin beta-1 chain [K07375]
* MYO3A (105715731): myosin III [K08834; EC 2.7.11.1]
* MYO3B (105728244): myosin III [K08834; EC 2.7.11.1]
* TPM3 (105733614): tropomyosin alpha-3 chain isoform X1 [K09290]
* MYH10 (105720842): myosin heavy chain 9/10/11/14 [K10352]
* MYH14 (105724195): myosin heavy chain 9/10/11/14 [K10352]
* MYH9 (105733756): myosin heavy chain 9/10/11/14 [K10352]
* MYH11 (105734558): myosin heavy chain 9/10/11/14 [K10352]
* ACTA1 (105722343): actin, alpha skeletal muscle [K10354]
* MYO1F (105705802): (RefSeq) unconventional myosin-If isoform X1 [K10356]
* MYO1B (105706325): (RefSeq) unconventional myosin-Ib isoform X1 [K10356]
* MYO1E (105710669): (RefSeq) unconventional myosin-Ie isoform X2 [K10356]
* MYO1C (105714429): (RefSeq) unconventional myosin-Ic isoform X1 [K10356]
* MYO1D (105715060): (RefSeq) unconventional myosin-Id isoform X1 [K10356]
* MYO1G (105721358): (RefSeq) unconventional myosin-Ig isoform X1 [K10356]
* MYO1H (105728847): (RefSeq) unconventional myosin-Ih [K10356]
* MYO1A (105729073): (RefSeq) unconventional myosin-Ia [K10356]
* MYO5B (105709026): (RefSeq) unconventional myosin-Vb isoform X2 [K10357]
* MYO5A (105709946): (RefSeq) unconventional myosin-Va isoform X1 [K10357]
* MYO5C (105709947): (RefSeq) unconventional myosin-Vc isoform X1 [K10357]
* MYO6 (105730500): (RefSeq) unconventional myosin-VI isoform X1 [K10358]
* MYO7A (105728991): (RefSeq) unconventional myosin-VIIa isoform X1 [K10359]
* MYO9B (105710970): (RefSeq) LOW QUALITY PROTEIN: unconventional myosin-IXb [K10360]
* MYO9A (105716573): (RefSeq) unconventional myosin-IXa isoform X9 [K10360]
* 105707730: myosin XV [K10361]
* MYO15B (105718119): myosin XV [K10361]
* MYO18A (105715104): (RefSeq) unconventional myosin-XVIIIa isoform X1 [K10362]
* MYO18B (105725761): (RefSeq) unconventional myosin-XVIIIb isoform X1 [K10362]
* CAPZA3 (105713883): (RefSeq) F-actin-capping protein subunit alpha-3 [K10364]
* CAPZA2 (105720420): (RefSeq) F-actin-capping protein subunit alpha-2 [K10364]
* CAPZA1 (105726974): (RefSeq) F-actin-capping protein subunit alpha-1 [K10364]
* CAPZB (105708404): (RefSeq) F-actin-capping protein subunit beta isoform X1 [K10365]
* TNNI1 (105722196): troponin I, slow skeletal muscle [K10371]
* TNNT1 (105726006): troponin T, slow skeletal muscle [K10372]
* 135275610: tropomyosin alpha-3 chain-like [K10373]
* TPM2 (105724592): tropomyosin 2 [K10374]
* TUBG1 (105711257): tubulin gamma [K10389]
* TUBG2 (105711260): tubulin gamma [K10389]
* TUBD1 (105712406): tubulin delta [K10390]
* TUBE1 (105707481): tubulin epsilon [K10391]
* KIF1C (105722825): kinesin family member 1 [K10392]
* KIF1A (105725833): kinesin family member 1 [K10392]
* KIF1B (105731705): kinesin family member 1 [K10392]
* KIF2C (105704976): kinesin family member 2/24 [K10393]
* KIF2A (105723978): kinesin family member 2/24 [K10393]
* KIF24 (105724543): kinesin family member 2/24 [K10393]
* KIF2B (105724707): kinesin family member 2/24 [K10393]
* KIF3A (105711477): kinesin family member 3A [K10394]
* KIF4B (105715930): kinesin family member 4 [K10395]
* 105721592: kinesin family member 4 [K10395]
* KIF4A (105732796): kinesin family member 4 [K10395]
* KIF5B (105712558): (RefSeq) kinesin-1 heavy chain [K10396; EC 5.6.1.3]
* KIF5C (105720483): (RefSeq) kinesin heavy chain [K10396; EC 5.6.1.3]
* KIF5A (105729100): (RefSeq) kinesin heavy chain isoform X1 [K10396; EC 5.6.1.3]
* 105731899: LOW QUALITY PROTEIN: kinesin-like protein KIF9 [K10397]
* KIF11 (105718941): kinesin family member 11 [K10398]
* KIF12 (105723710): kinesin family member 12 [K10399]
* KIF15 (105729815): kinesin family member 15 [K10400]
* KIF18A (105717221): kinesin family member 18A [K10401]
* KIF20B (105718920): (RefSeq) kinesin-like protein KIF20B isoform X1 [K10402]
* KIF20A (105734261): (RefSeq) kinesin-like protein KIF20A [K10402]
* KIF22 (105725477): kinesin family member 22 [K10403]
* 105732433: kinesin family member 22 [K10403]
* KIF26B (105711092): kinesin family member 26 [K10404]
* KIF26A (105730104): kinesin family member 26 [K10404]
* KIFC1 (105723559): kinesin family member C1 (minus-end-directed kinesin ATPase) [K10405; EC 5.6.1.4]
* KIFC3 (105714021): kinesin family member C2/C3 [K10406]
* KIFC2 (105731484): kinesin family member C2/C3 [K10406]
* KLC3 (105713026): kinesin light chain [K10407]
* KLC4 (105714648): kinesin light chain [K10407]
* KLC2 (105724394): kinesin light chain [K10407]
* KLC1 (105730151): kinesin light chain [K10407]
* DNAH10 (105713402): dynein axonemal heavy chain [K10408]
* DNAH11 (105713912): dynein axonemal heavy chain [K10408]
* DNAH9 (105717725): dynein axonemal heavy chain [K10408]
* DNAH7 (105718369): dynein axonemal heavy chain [K10408]
* 105720743: dynein axonemal heavy chain [K10408]
* DNAH12 (105722861): dynein axonemal heavy chain [K10408]
* DNAH1 (105722892): dynein axonemal heavy chain [K10408]
* DNAH3 (105725437): dynein axonemal heavy chain [K10408]
* DNAH5 (105732992): dynein axonemal heavy chain [K10408]
* DNAH8 (110567139): dynein axonemal heavy chain [K10408]
* 110569221: dynein axonemal heavy chain [K10408]
* DNAH17 (135271665): dynein axonemal heavy chain [K10408]
* DNAH6 (135275615): dynein axonemal heavy chain [K10408]
* DNAI1 (105724553): dynein axonemal intermediate chain 1 [K10409]
* DNAL1 (105707261): dynein axonemal light chain 1 [K10411]
* DNAL4 (105721798): dynein axonemal light chain 4 [K10412]
* DYNC1H1 (105730096): dynein cytoplasmic 1 heavy chain [K10413]
* DYNC2H1 (105719455): dynein cytoplasmic 2 heavy chain [K10414]
* DYNC1I1 (105716193): dynein cytoplasmic 1 intermediate chain [K10415]
* DYNC1I2 (105724062): dynein cytoplasmic 1 intermediate chain [K10415]
* DYNC1LI1 (105705640): (RefSeq) cytoplasmic dynein 1 light intermediate chain 1 [K10416]
* DYNC1LI2 (105728026): (RefSeq) cytoplasmic dynein 1 light intermediate chain 2 [K10416]
* DYNC2LI1 (105716063): dynein cytoplasmic 2 light intermediate chain [K10417]
* 105708410: dynein light chain 1, cytoplasmic-like [K10418]
* 105713484: dynein light chain 1, cytoplasmic-like [K10418]
* DYNLL2 (105722801): dynein light chain 2, cytoplasmic [K10418]
* 135274770: dynein light chain 1, cytoplasmic [K10418]
* DYNLRB1 (105719211): (RefSeq) dynein light chain roadblock-type 1 [K10419]
* 105724806: dynein light chain roadblock-type 1-like [K10419]
* DYNLRB2 (105726634): (RefSeq) dynein light chain roadblock-type 2 [K10419]
* DYNLT3 (105714210): dynein light chain Tctex-type 1/3 [K10420]
* DYNLT1 (105716662): dynein light chain Tctex-type 1/3 [K10420]
* 105723769: dynein light chain Tctex-type 1/3 [K10420]
* 105708635: dynactin 2 [K10424]
* DCTN2 (105729098): dynactin 2 [K10424]
* DCTN3 (105724555): dynactin 3 [K10425]
* DCTN4 (105715368): dynactin 4 [K10426]
* DCTN5 (105725606): dynactin 5 [K10427]
* DCTN6 (105728410): dynactin 6 [K10428]
* DNAI2 (105718309): dynein axonemal intermediate chain 2 [K11143]
* CENPE (105706308): centromeric protein E [K11498]
* TNNC2 (105727462): troponin C, skeletal muscle [K12042]
* TNNI2 (105723651): troponin I, fast skeletal muscle [K12043]
* TNNI3 (105726009): troponin I, cardiac muscle [K12044]
* TNNT2 (105722198): troponin T, cardiac muscle [K12045]
* TNNT3 (105719896): troponin T, fast skeletal muscle [K12046]
* ACTA2 (105718908): actin, aortic smooth muscle [K12313]
* ACTC1 (105726032): actin, alpha cardiac muscle [K12314]
* ACTG2 (105717175): actin, gamma-enteric smooth muscle [K12315]
* MYO10 (105733026): myosin X [K12559]
* MYL3 (105707531): myosin light chain 3 [K12749]
* MYL4 (105711355): myosin light chain 4 [K12750]
* 105715942: myosin light polypeptide 6 isoform X2 [K12751]
* 105716609: myosin light polypeptide 6-like [K12751]
* 105731301: myosin light polypeptide 6-like [K12751]
* MYL5 (105731867): myosin regulatory light chain 5 [K12753]
* MYL7 (105708074): myosin regulatory light chain 7 [K12754]
* MYL9 (105719168): myosin regulatory light chain 9 [K12755]
* MYL10 (105715032): myosin regulatory light chain 10 [K12756]
* MYL2 (110567113): myosin regulatory light chain 10 [K12756]
* MYL11 (105725471): fast skeletal myosin light chain 2 [K12758]
* STARD9 (105710023): StAR-related lipid transfer protein 9 [K16491]
* 105715994: protein Hook homolog 3-like [K16536]
* HOOK3 (105733539): (RefSeq) protein Hook homolog 3 isoform X2 [K16536]
* ACTR1B (105706428): centractin [K16575]
* ACTR1A (105708119): centractin [K16575]
* ACTR10 (105716374): actin-related protein 10 [K16576]
* BICDL2 (105709800): BICD family-like cargo adapter [K16756]
* BICDL1 (105728553): BICD family-like cargo adapter [K16756]
* KIF23 (105716588): (RefSeq) kinesin-like protein KIF23 isoform X1 [K17387]
* MYO16 (105709099): myosin XVI [K17481]
* 105727355: myosin-6 [K17751]
* KIF13B (105705288): kinesin family member 13 [K17914]
* KIF13A (105733861): kinesin family member 13 [K17914]
* KIF14 (105722209): kinesin family member 14 [K17915]
* KIF16B (105732875): kinesin family member 16B [K17916]
* KIF25 (135268406): kinesin family member 25 [K18627]
* KIF7 (105724917): kinesin family member 7 [K18806]
* KIF3B (105719245): kinesin family member 3B [K20196]
* KIF3C (105706963): kinesin family member 3C [K20197]
* KIF17 (105708354): kinesin family member 17 [K20198]
* MYO7B (105724006): (RefSeq) unconventional myosin-VIIb isoform X1 [K21868]
* KIF21B (105722201): (RefSeq) kinesin-like protein KIF21B isoform X1 [K24185]
* KIF21A (105726234): (RefSeq) kinesin-like protein KIF21A isoform X1 [K24185]
* KIF27 (105730731): kinesin family member 27 [K24186]
* MYH8 (105717729): myosin-8 [K24220]
* MYH15 (105723058): myosin-15 [K24220]
* DNAI3 (105710394): dynein axonemal intermediate chain 3 [K24722]
* DNAI4 (105710180): dynein axonemal intermediate chain 4 [K24723]
* KIFAP3 (105711749): kinesin-associated protein 3 [K25388]
* DYNLT2 (105726460): dynein light chain Tctex-type 2 [K25419]
* DYNLT4 (105704981): dynein light chain Tctex-type 4 [K25420]
* DYNLT5 (105710462): dynein light chain Tctex-type 5 [K25421]
* MYO19 (105712460): myosin XIX [K25838]
* KIF18B (105711312): kinesin family member 18B [K26156]
* KIF19 (105718156): kinesin family member 19 [K26157]
